# COMMD8
Organism: Homo sapiens

Predicted complexes listed under this subunit:
VPS26C, QSER1, UIMC1, COMMD8 [hu.MAP2]
COMMD7, COMMD8, COMMD9, COMMD3, COMMD10 [Havugimana2012]